Nucleotide metabolism > purines > salvage pathway > hypoxanthine/guanine phosphoribosyltransferase
Beta vulgaris, MapMan bin assignment (PLAZA 5.0)

Identifier: 6.1.3.2
Parent bin: Nucleotide metabolism > purines > salvage pathway

Genes assigned to this bin (1):
- EL10Ac8g19385
